Virion - Lassa virus and SFTS virus - Aptenodytes forsteri (emperor penguin)
KEGG pathway afor03273
Organism: Aptenodytes forsteri (emperor penguin) (Eukaryotes > Animals > Birds > other Neoaves)
Derived from the reference map by orthology, which does not show that the pathway is active here.
Only part of this genome's gene assignments is listed here.
Class: Genetic Information Processing > Information processing in viruses

[Genes]
* DAG1 (103900458): dystroglycan 1 [K06265]
* TFRC (103901468): transferrin receptor protein 1 [K06503]
* LAMP2 (103895644): lysosome-associated membrane glycoprotein 2 [K06528]
* LAMP1 (103896309): lysosome-associated membrane glycoprotein 1 [K06528]
* 103901564: hepatic lectin-like [K06563]
* NRP2 (103903487): neuropilin-2 [K06819]
* MYH11 (103900855): myosin-11 [K10352]
* MYH10 (103901843): myosin-10 [K10352]
* MYH9 (103907713): myosin-9 [K10352]
* PCDH9 (103895920): protocadherin delta 1 [K16498]
* PCDH20 (103895964): protocadherin delta 1 [K16498]
* PCDH7 (103897079): protocadherin delta 1 [K16498]
* PCDH1 (103898956): protocadherin delta 1 [K16498]
* 103899476: protocadherin delta 1 [K16498]
